Flagellar assembly - Parageobacillus caldoxylosilyticus
KEGG pathway pcal02040
Organism: Parageobacillus caldoxylosilyticus (Prokaryotes > Bacteria > Bacilli > Parageobacillus)
Projected from a reference pathway through KEGG orthologs, so not all of it need apply to this organism.
Class: Cellular Processes > Cell motility

Genes:
- flgB (BV455_00656): flagellar basal-body rod protein FlgB [K02387]
- flgC (BV455_00655): flagellar basal-body rod protein FlgC [K02388]
- flgG_1 (BV455_00645): flagellar hook protein FlgE [K02390]
- flgF (BV455_01968): flagellar basal-body rod protein FlgF [K02391]
- flgG_2 (BV455_01969): flagellar basal-body rod protein FlgG [K02392]
- flgK (BV455_02136): flagellar hook-associated protein 1 [K02396]
- flgL (BV455_02137): flagellar hook-associated protein 3 FlgL [K02397]
- BV455_02132: anti-sigma28 factor FlgM [K02398]
- flhA (BV455_00635): flagellar biosynthesis protein FlhA [K02400]
- flhB_1 (BV455_00636): flagellar biosynthesis protein FlhB [K02401]
- sigD (BV455_00627): RNA polymerase sigma factor FliA [K02405]
- hag_1 (BV455_02129): flagellin [K02406]
- hag_2 (BV455_02142): flagellin [K02406]
- fliD (BV455_02157): flagellar hook-associated protein 2 [K02407]
- fliE (BV455_00654): flagellar hook-basal body complex protein FliE [K02408]
- fliF (BV455_00653): flagellar M-ring protein FliF [K02409]
- fliG (BV455_00652): flagellar motor switch protein FliG [K02410]
- yscL (BV455_00651): flagellar assembly protein FliH [K02411]
- yscN (BV455_00650): putative ATP synthase YscN [K02412; EC 7.4.2.8]
- fliJ (BV455_00649): flagellar protein FliJ [K02413]
- BV455_00647: Flagellar hook-length control protein FliK [K02414]
- BV455_00644: flagellar basal body-associated protein FliL [K02415]
- fliM (BV455_00643): flagellar motor switch protein FliM [K02416]
- fliN (BV455_00642): flagellar motor switch protein FliN [K02417]
- fliP (BV455_00639): flagellar biosynthesis protein FliP [K02419]
- fliQ (BV455_00638): flagellar biosynthesis protein FliQ [K02420]
- fliR (BV455_00637): flagellar biosynthesis protein FliR [K02421]
- fliS_1 (BV455_02128): flagellar secretion chaperone FliS [K02422]
- fliS_2 (BV455_02158): flagellar secretion chaperone FliS [K02422]
- BV455_02159: Flagellar protein FliT [K02423]
- tcyA (BV455_01130): L-cystine transport system substrate-binding protein [K02424]
- pomA (BV455_02808): chemotaxis protein MotA [K02556]
- motB (BV455_02807): chemotaxis protein MotB [K02557]
- sigA (BV455_02858): RNA polymerase primary sigma factor [K03086]
- rpoN (BV455_02234): RNA polymerase sigma-54 factor [K03092]
